A KEGG organism pathway
Organism: Cariama cristata (Red-legged seriema) (Eukaryotes > Animals > Birds > Cariamiformes)
Genes are placed on KEGG's reference pathway by orthology. The organism may not use every step.

## Reactions
Ammonia => Carbamoyl phosphate. 2 ATP + Ammonia + CO2 + H2O <=> 2 ADP + Orthophosphate + Carbamoyl phosphate (R00149, EC 6.3.4.16). Catalysed by carbamoyl-phosphate synthase (ammonia): CPS1 (104161143).
Ammonia => L-Glutamine. ATP + L-Glutamate + Ammonia <=> ADP + Orthophosphate + L-Glutamine (R00253, EC 6.3.1.2). Catalysed by glutamine synthetase: GLUL (104155434), 104159249.
L-Glutamate <=> Ammonia. L-Glutamate + NAD+ + H2O <=> 2-Oxoglutarate + Ammonia + NADH + H+ (R00243, EC 1.4.1.3). Catalysed by glutamate dehydrogenase (NAD(P)+): 104165986.
L-Glutamate <=> Ammonia. L-Glutamate + NADP+ + H2O <=> 2-Oxoglutarate + Ammonia + NADPH + H+ (R00248, EC 1.4.1.3). Catalysed by glutamate dehydrogenase (NAD(P)+): 104165986.
CO2 => HCO3-. HCO3- + H+ <=> CO2 + H2O (R10092, EC 4.2.1.1). Catalysed by carbonic anhydrase: 104160915, CA12 (104164818), CA7 (104165141), 104155928, 104165428, 104162084, 104158165, CA8 (104162416), 104166206, 104156318, 104163152, 104156997; carbonic anhydrase 2: 104168377; carbonic anhydrase 4: CA4 (104158930).

Name of this pathway: Nitrogen metabolism - Cariama cristata (Red-legged seriema)
KEGG pathway ccri00910
Class: Metabolism > Energy metabolism

The biological process of the nitrogen cycle is a complex interplay among different microorganisms catalyzing different reactions, where nitrogen is found in various oxidation states ranging from +5 in nitrate to -3 in ammonia. The core nitrogen cycle involves four reduction pathways and two oxidation pathways. Nitrogen fixation is the process of reducing atmospheric molecular nitrogen to ammonia, a biologically useful reduced form incorporated into amino acids and other vital compounds. The ability of fixing atmospheric nitrogen by the nitrogenase enzyme complex is present in restricted prokaryotes (diazotrophs). The other reduction pathways are assimilatory nitrate reduction and dissimilatory nitrate reduction both for conversion to ammonia, and denitrification. Denitrification is a respiration in which nitrate or nitrite is reduced as a terminal electron acceptor under low oxygen or anoxic conditions, producing gaseous nitrogen compounds (N2, NO and N2O) to the atmosphere. The two oxidation pathways are nitrification and anaerobic ammonium oxidation (anammox). Nitrification is the oxidation of ammonia (NH3) with oxygen into nitrite followed by the oxidation of nitrite into nitrate. The first step is performed by ammonia-oxidizing microorganisms (e.g., Nitrosomonas and Nitrosococcus) and the second step by nitrite-oxidizing microorganisms (e.g., Nitrobacter). Anammox is a biochemical process of oxidizing ammonium (NH4+) into dinitrogen gas (N2) using nitrite as an electron acceptor. It occurs in the anammoxosome, a membrane bound compartment inside the cytoplasm, of anammox bacteria (e.g., Planctomycetes).
